A KEGG organism pathway
Organism: Elizabethkingia meningoseptica (Prokaryotes > Bacteria > Bacteroidota > Elizabethkingia)
Derived from the reference map by orthology, which does not show that the pathway is active here.

Genes:
* BBD33_05820: sialidase [K01186; EC 3.2.1.18]
* BBD33_05745: beta-galactosidase [K01190; EC 3.2.1.23]
* BBD33_09840: beta-galactosidase [K01190; EC 3.2.1.23]
* BBD33_13280: beta-galactosidase [K01190; EC 3.2.1.23]
* BBD33_07130: beta-N-acetylhexosaminidase [K12373; EC 3.2.1.52]
* BBD33_15000: beta-N-acetylhexosaminidase [K12373; EC 3.2.1.52]
* BBD33_11115: beta-N-acetylhexosaminidase [K12373; EC 3.2.1.52]
* BBD33_02070: beta-N-acetylglucosaminidase [K12373; EC 3.2.1.52]
* BBD33_04945: glycoside hydrolase [K01191; EC 3.2.1.24]
* BBD33_14975: beta-mannosidase [K01192; EC 3.2.1.25]
* BBD33_03455: alpha-L-fucosidase [K01206; EC 3.2.1.51]
* BBD33_13755: alpha-1,3/4-fucosidase [K01206; EC 3.2.1.51]
* BBD33_06430: alpha-L-fucosidase [K01206; EC 3.2.1.51]
* BBD33_14965: alpha-L-fucosidase [K01206; EC 3.2.1.51]
* BBD33_12085: alpha-L-fucosidase [K01206; EC 3.2.1.51]
* BBD33_05535: glycoside hydrolase [K15923; EC 3.2.1.51]
* BBD33_14995: glycosylasparaginase [K01444; EC 3.5.1.26]
* BBD33_04625: glucan endo-1,6-beta-glucosidase [K01201; EC 3.2.1.45]

The pathway described above: Other glycan degradation - Elizabethkingia meningoseptica
KEGG pathway emg00511
Class: Metabolism > Glycan biosynthesis and metabolism
